Organism: Neodiprion lecontei. Proteins placed by automatic annotation (unreviewed entries).

Member: tetrahydrofolate synthase (EC 6.3.2.17). Genes: LOC107218778 (A0A6J0BEX7)
  (6S)-5,6,7,8-tetrahydrofolyl-(gamma-L-Glu)(n) + L-glutamate + ATP = (6S)-5,6,7,8-tetrahydrofolyl-(gamma-L-Glu)(n+1) + ADP + phosphate + H(+) [RHEA:10580]

Pathway: tetrahydrofolylpolyglutamate biosynthesis (cofactor biosynthesis) in Neodiprion lecontei.
